CDP-diacylglycerol biosynthesis in Paracidovorax konjaci

Class: Phospholipid metabolism. Proteins placed by automatic annotation (unreviewed entries).

Sub-pathway: CDP-diacylglycerol from sn-glycerol 3-phosphate
Step 3 of 3: phosphatidate cytidylyltransferase (EC 2.7.7.41). Genes: SAMN04489710_11044 (A0A1I1WL51)
  a 1,2-diacyl-sn-glycero-3-phosphate + CTP + H(+) = a CDP-1,2-diacyl-sn-glycerol + diphosphate [RHEA:16229]
